Organism: Alkalihalophilus marmarensis DSM 21297. Proteins placed by automatic annotation (unreviewed entries).

Sub-pathway: S-methyl-5-thio-alpha-D-ribose 1-phosphate from S-methyl-5'-thioadenosine (hydrolase route)
Step 1 of 2: adenosylhomocysteine nucleosidase (EC 3.2.2.9); methylthioadenosine nucleosidase (EC 3.2.2.16). Genes: mtnN (A33I_04480, U6SUL3)
  S-methyl-5'-thioadenosine + H2O = 5-(methylsulfanyl)-D-ribose + adenine [RHEA:13617]
  S-adenosyl-L-homocysteine + H2O = S-(5-deoxy-D-ribos-5-yl)-L-homocysteine + adenine [RHEA:17805]
  5'-deoxyadenosine + H2O = 5-deoxy-D-ribose + adenine [RHEA:29859]
Step 2 of 2: S-methyl-5-thioribose kinase (EC 2.7.1.100). Genes: mtnK (A33I_06280, U6ST14)
  5-(methylsulfanyl)-D-ribose + ATP = 5-(methylsulfanyl)-alpha-D-ribose 1-phosphate + ADP + H(+) [RHEA:22312]

Sub-pathway: L-methionine from S-methyl-5-thio-alpha-D-ribose 1-phosphate
Step 1 of 6: S-methyl-5-thioribose-1-phosphate isomerase (EC 5.3.1.23). Genes: mtnA (A33I_06275, U6SV29)
  5-(methylsulfanyl)-alpha-D-ribose 1-phosphate = 5-(methylsulfanyl)-D-ribulose 1-phosphate [RHEA:19989]
Step 2 of 6: methylthioribulose 1-phosphate dehydratase (EC 4.2.1.109). Genes: mtnB (A33I_06295, U6SUD1)
  5-(methylsulfanyl)-D-ribulose 1-phosphate = 5-methylsulfanyl-2,3-dioxopentyl phosphate + H2O [RHEA:15549]
Step 3 of 6: 2,3-diketo-5-methylthiopentyl-1-phosphate enolase (EC 5.3.2.5). Genes: mtnW (A33I_06285, U6SSB4)
  5-methylsulfanyl-2,3-dioxopentyl phosphate = 2-hydroxy-5-methylsulfanyl-3-oxopent-1-enyl phosphate [RHEA:18769]
Step 4 of 6: 2-hydroxy-3-keto-5-methylthiopentenyl-1-phosphate phosphatase (EC 3.1.3.87). Genes: mtnX (A33I_06290, U6SS23)
  2-hydroxy-5-methylsulfanyl-3-oxopent-1-enyl phosphate + H2O = 1,2-dihydroxy-5-(methylsulfanyl)pent-1-en-3-one + phosphate [RHEA:14481]
Step 5 of 6: acireductone dioxygenase (Ni(2+)-requiring) (EC 1.13.11.53); acireductone dioxygenase (Fe(2+)-requiring) (EC 1.13.11.54). Genes: mtnD (A33I_06300, U6SV33)
  1,2-dihydroxy-5-(methylsulfanyl)pent-1-en-3-one + O2 = 3-(methylsulfanyl)propanoate + CO + formate + 2 H(+) [RHEA:14161]
  1,2-dihydroxy-5-(methylsulfanyl)pent-1-en-3-one + O2 = 4-methylsulfanyl-2-oxobutanoate + formate + 2 H(+) [RHEA:24504]

Not placed at a step:
Other members. Genes: A33I_16245 (U6SN70)

Pathway: L-methionine biosynthesis via salvage pathway (amino-acid biosynthesis) in Alkalihalophilus marmarensis DSM 21297.
